EMBL GEMs Paramesorhizobium deserti A 3 E: Membrane Lipid Metabolism
Organism: Paramesorhizobium deserti A 3 E
57 reactions and 32 genes.
The model file names no subsystems; reactions are grouped by the subsystem or pathway that their identifiers have in BiGG, VMH, KEGG or MetaCyc, so a group may be only a fragment of its pathway.

1. Acyl-CoA dehydrogenase (butanoyl-CoA), EC 1.3.99.3
   Butanoyl-CoA + FAD ⇌ Crotonoyl-CoA + FADH2  (cytosol)
   Genes: WP_068879669.1 or WP_068879962.1 or WP_068881743.1 or WP_068882011.1 or WP_068882507.1 or WP_082766383.1

2. 3-hydroxyacyl-CoA dehydratase (3-hydroxybutanoyl-CoA), EC 4.2.1.55
   (S)-3-Hydroxybutanoyl-CoA ⇌ Crotonoyl-CoA + H2O  (cytosol)
   Genes: WP_068879670.1 or WP_068880300.1 or WP_068882175.1 or WP_068885103.1

3. Acyl-CoA dehydrogenase (hexanoyl-CoA), EC 1.3.99.3
   FAD + Hexanoyl-CoA (n-C6:0CoA) ⇌ FADH2 + Trans-Hex-2-enoyl-CoA  (cytosol)
   Genes: WP_068879669.1 or WP_068879962.1 or WP_068881743.1 or WP_068882011.1 or WP_068882507.1 or WP_082766383.1

4. 3-hydroxyacyl-CoA dehydratase (3-hydroxyhexanoyl-CoA), EC 4.2.1.74
   (S)-3-Hydroxyhexanoyl-CoA ⇌ H2O + Trans-Hex-2-enoyl-CoA  (cytosol)
   Genes: WP_068879670.1 or WP_068880300.1 or WP_068882175.1 or WP_068885103.1

5. Acyl-CoA dehydrogenase (octanoyl-CoA), EC 1.3.99.3
   FAD + Octanoyl-CoA (n-C8:0CoA) ⇌ FADH2 + Trans-Oct-2-enoyl-CoA  (cytosol)
   Genes: WP_068879669.1 or WP_068879962.1 or WP_068881743.1 or WP_068882011.1 or WP_068882507.1 or WP_082766383.1

6. 3-hydroxyacyl-CoA dehydratase (3-hydroxyoctanoyl-CoA), EC 4.2.1.74
   (S)-3-Hydroxyoctanoyl-CoA ⇌ H2O + Trans-Oct-2-enoyl-CoA  (cytosol)
   Genes: WP_068879670.1 or WP_068880300.1 or WP_068882175.1 or WP_068885103.1

7. Acyl-CoA dehydrogenase (dodecanoyl-CoA), EC 1.3.99.3
   Dodecanoyl-CoA (n-C12:0CoA) + FAD → Trans-Dodec-2-enoyl-CoA + FADH2  (cytosol)
   Genes: WP_068879669.1 or WP_068879962.1 or WP_068881743.1 or WP_068882011.1 or WP_068882507.1 or WP_082766383.1

8. 3-hydroxyacyl-CoA dehydratase (3-hydroxydodecanoyl-CoA), EC 4.2.1.74
   (S)-3-Hydroxydodecanoyl-CoA ⇌ Trans-Dodec-2-enoyl-CoA + H2O  (cytosol)
   Genes: WP_068879670.1 or WP_068880300.1 or WP_068882175.1 or WP_068885103.1

9. Acyl-CoA dehydrogenase (tetradecanoyl-CoA), EC 1.3.99.3
   FAD + Tetradecanoyl-CoA (n-C14:0CoA) ⇌ FADH2 + Trans-Tetradec-2-enoyl-CoA  (cytosol)
   Genes: WP_068879669.1 or WP_068879962.1 or WP_068881743.1 or WP_068882011.1 or WP_068882507.1 or WP_082766383.1

10. 3-cis-2-trans-enoyl-CoA isomerase, EC 5.3.3.8
   Tetradecenoyl-CoA (n-C14:1CoA) ⇌ Trans-Tetradec-2-enoyl-CoA  (cytosol)
   Genes: WP_068879670.1 or WP_068882175.1 or WP_068885103.1

11. 3-hydroxyacyl-CoA dehydratase (3-hydroxytetradecanoyl-CoA), EC 4.2.1.74
   (S)-3-Hydroxytetradecanoyl-CoA ⇌ H2O + Trans-Tetradec-2-enoyl-CoA  (cytosol)
   Genes: WP_068879670.1 or WP_068880300.1 or WP_068882175.1 or WP_068885103.1

12. Acyl-CoA dehydrogenase (octadecanoyl-CoA)
   FAD + Stearoyl-CoA (n-C18:0CoA) ⇌ FADH2 + Trans-Octadec-2-enoyl-CoA  (cytosol)
   Genes: WP_068879669.1 or WP_068879962.1 or WP_068881743.1 or WP_068882011.1 or WP_068882507.1 or WP_082766383.1

13. 3-cis-2-trans-enoyl-CoA isomerase, EC 5.3.3.8
   Octadecenoyl-CoA (n-C18:1CoA) ⇌ Trans-Octadec-2-enoyl-CoA  (cytosol)
   Genes: WP_068879670.1 or WP_068882175.1 or WP_068885103.1

14. 3-hydroxyacyl-CoA dehydratase (3-hydroxyoctadecanoyl-CoA), EC 4.2.1.134
   (S)-3-Hydroxyoctadecanoyl-CoA ⇌ H2O + Trans-Octadec-2-enoyl-CoA  (cytosol)
   Genes: WP_068879670.1 or WP_068882175.1 or WP_068885103.1

15. 3-cis-2-trans-enoyl-CoA isomerase, EC 5.3.3.8
   Hexadecenoyl-CoA (n-C16:1CoA) ⇌ Trans-Hexadec-2-enoyl-CoA  (cytosol)
   Genes: WP_068879670.1 or WP_068882175.1 or WP_068885103.1

16. Acyl-CoA dehydrogenase (hexadecanoyl-CoA), EC 1.3.99.3
   FAD + Palmitoyl-CoA (n-C16:0CoA) ⇌ FADH2 + Trans-Hexadec-2-enoyl-CoA  (cytosol)
   Genes: WP_068879669.1 or WP_068879962.1 or WP_068881743.1 or WP_068882011.1 or WP_068882507.1 or WP_082766383.1

17. 3-hydroxyacyl-CoA dehydratase (3-hydroxyhexadecanoyl-CoA), EC 4.2.1.74
   (S)-3-Hydroxyhexadecanoyl-CoA ⇌ H2O + Trans-Hexadec-2-enoyl-CoA  (cytosol)
   Genes: WP_068879670.1 or WP_068880300.1 or WP_068882175.1 or WP_068885103.1

18. Acetyl-CoA C-acetyltransferase, EC 2.3.1.9
   2 Acetyl-CoA ⇌ Acetoacetyl-CoA + CoA  (cytosol)
   Genes: WP_068879961.1 or WP_068879978.1 or WP_068883190.1 or WP_068884621.1 or WP_082766285.1

19. 3-hydroxyacyl-CoA dehydrogenase (acetoacetyl-CoA), EC 1.1.1.35
   Acetoacetyl-CoA + H+ + NADH ⇌ (S)-3-Hydroxybutanoyl-CoA + NAD+  (cytosol)
   Genes: WP_068880692.1 or WP_068881742.1 or WP_068882175.1

20. 3-hydroxyacyl-CoA dehydrogenase (acetoacetyl-CoA), EC 1.1.1.35
   (S)-3-Hydroxybutanoyl-CoA + NAD+ → Acetoacetyl-CoA + H+ + NADH  (cytosol)
   Genes: WP_068882175.1

21. 3-ketoacyl-CoA thiolase, EC 2.3.1.9
   Acetoacetyl-CoA + CoA → 2 Acetyl-CoA  (cytosol)
   Genes: WP_082766285.1

22. Acetyl-CoA C-acyltransferase (butanoyl-CoA) (r), EC 2.3.1.9
   Acetyl-CoA + Butanoyl-CoA ⇌ 3-Oxohexanoyl-CoA + CoA  (cytosol)
   Genes: WP_068879961.1 or WP_068883190.1 or WP_082766285.1

23. 3-hydroxyacyl-CoA dehydrogenase (3-oxohexanoyl-CoA), EC 1.1.1.35
   3-Oxohexanoyl-CoA + H+ + NADH ⇌ (S)-3-Hydroxyhexanoyl-CoA + NAD+  (cytosol)
   Genes: WP_068880692.1 or WP_068881742.1 or WP_068882175.1

24. 3-hydroxyacyl-CoA dehydrogenase (3-oxohexanoyl-CoA), EC 1.1.1.35
   (S)-3-Hydroxyhexanoyl-CoA + NAD+ → 3-Oxohexanoyl-CoA + H+ + NADH  (cytosol)
   Genes: WP_068882175.1

25. Acetyl-CoA C-acyltransferase (hexanoyl-CoA) (r), EC 2.3.1.9
   Acetyl-CoA + Hexanoyl-CoA (n-C6:0CoA) ⇌ 3-Oxooctanoyl-CoA + CoA  (cytosol)
   Genes: WP_068879961.1 or WP_082766285.1

26. 3-hydroxyacyl-CoA dehydrogenase (3-oxooctanoyl-CoA), EC 1.1.1.35
   3-Oxooctanoyl-CoA + H+ + NADH ⇌ (S)-3-Hydroxyoctanoyl-CoA + NAD+  (cytosol)
   Genes: WP_068880692.1 or WP_068881742.1 or WP_068882175.1

27. 3-hydroxyacyl-CoA dehydrogenase (3-oxooctanoyl-CoA), EC 1.1.1.35
   (S)-3-Hydroxyoctanoyl-CoA + NAD+ → 3-Oxooctanoyl-CoA + H+ + NADH  (cytosol)
   Genes: WP_068882175.1

28. Acetyl-CoA C-acyltransferase (octanoyl-CoA) (r), EC 2.3.1.9
   Acetyl-CoA + Octanoyl-CoA (n-C8:0CoA) ⇌ 3-Oxodecanoyl-CoA + CoA  (cytosol)
   Genes: WP_068879961.1 or WP_082766285.1

29. 3-hydroxyacyl-CoA dehydrogenase (3-oxodecanoyl-CoA), EC 1.1.1.35
   3-Oxodecanoyl-CoA + H+ + NADH ⇌ (S)-3-Hydroxydecanoyl-CoA + NAD+  (cytosol)
   Genes: WP_068880692.1 or WP_068881742.1 or WP_068882175.1

30. 3-hydroxyacyl-CoA dehydratase (3-hydroxydecanoyl-CoA), EC 4.2.1.74
   (S)-3-Hydroxydecanoyl-CoA ⇌ Trans-Dec-2-enoyl-CoA + H2O  (cytosol)
   Genes: WP_068879670.1 or WP_068880300.1 or WP_068882175.1 or WP_068885103.1

31. Acyl-CoA dehydrogenase (decanoyl-CoA), EC 1.3.99.3
   Decanoyl-CoA (n-C10:0CoA) + FAD ⇌ Trans-Dec-2-enoyl-CoA + FADH2  (cytosol)
   Genes: WP_068879669.1 or WP_068879962.1 or WP_068881743.1 or WP_068882011.1 or WP_068882507.1 or WP_082766383.1

32. 3-hydroxyacyl-CoA dehydrogenase (3-oxodecanoyl-CoA), EC 1.1.1.35
   (S)-3-Hydroxydecanoyl-CoA + NAD+ → 3-Oxodecanoyl-CoA + H+ + NADH  (cytosol)
   Genes: WP_068882175.1

33. Acetyl-CoA C-acyltransferase (dodecanoyl-CoA) (r), EC 2.3.1.9
   Acetyl-CoA + Dodecanoyl-CoA (n-C12:0CoA) ⇌ 3-Oxotetradecanoyl-CoA + CoA  (cytosol)
   Genes: WP_068879961.1 or WP_082766285.1

34. 3-hydroxyacyl-CoA dehydrogenase (3-oxotetradecanoyl-CoA), EC 1.1.1.35
   3-Oxotetradecanoyl-CoA + H+ + NADH ⇌ (S)-3-Hydroxytetradecanoyl-CoA + NAD+  (cytosol)
   Genes: WP_068880692.1 or WP_068881742.1 or WP_068882175.1

35. 3-hydroxyacyl-CoA dehydrogenase (3-oxotetradecanoyl-CoA), EC 1.1.1.35
   (S)-3-Hydroxytetradecanoyl-CoA + NAD+ → 3-Oxotetradecanoyl-CoA + H+ + NADH  (cytosol)
   Genes: WP_068882175.1

36. Acetyl-CoA C-acyltransferase (tetradecanoyl-CoA) (r), EC 2.3.1.9
   Acetyl-CoA + Tetradecanoyl-CoA (n-C14:0CoA) ⇌ 3-Oxohexadecanoyl-CoA + CoA  (cytosol)
   Genes: WP_068879961.1 or WP_082766285.1

37. 3-hydroxyacyl-CoA dehydrogenase (3-oxohexadecanoyl-CoA), EC 1.1.1.35
   3-Oxohexadecanoyl-CoA + H+ + NADH ⇌ (S)-3-Hydroxyhexadecanoyl-CoA + NAD+  (cytosol)
   Genes: WP_068880692.1 or WP_068881742.1 or WP_068882175.1

38. 3-hydroxyacyl-CoA dehydrogenase (3-oxohexadecanoyl-CoA), EC 1.1.1.35
   (S)-3-Hydroxyhexadecanoyl-CoA + NAD+ → 3-Oxohexadecanoyl-CoA + H+ + NADH  (cytosol)
   Genes: WP_068882175.1

39. Acetyl-CoA acyltransferase (hexadecanoyl-CoA), (r)
   3-Oxooctadecanoyl-CoA + CoA ⇌ Acetyl-CoA + Palmitoyl-CoA (n-C16:0CoA)  (cytosol)
   Genes: WP_068879961.1 or WP_082766285.1

40. Acetyl-CoA carboxylase, EC 6.4.1.2
   Acetyl-CoA + ATP + Bicarbonate → ADP + H+ + Malonyl-CoA + Phosphate  (cytosol)
   Genes: WP_068880551.1 and WP_068880614.1 and WP_068881469.1 and WP_068881470.1

41. Malonyl-CoA-ACP transacylase, EC 2.3.1.86
   Acyl carrier protein + Malonyl-CoA ⇌ CoA + Malonyl-[acyl-carrier protein]  (cytosol)
   Genes: WP_068881163.1 or (WP_068881163.1 and WP_068881166.1)

42. Fatty acid biosynthesis (n-C12:0)
   Acetoacetyl-ACP + 14 H+ + 4 Malonyl-[acyl-carrier protein] + 10 NADPH → 4 Acyl carrier protein + 4 CO2 + Dodecanoyl-ACP (n-C12:0ACP) + 5 H2O + 10 NADP+  (cytosol)
   Genes: (WP_068879663.1 and WP_068880314.1 and WP_068880315.1 and WP_068881164.1) or (WP_068879663.1 and WP_068880314.1 and WP_068881164.1 and WP_068881550.1) or (WP_068879663.1 and WP_068880315.1 and WP_068881164.1 and WP_068881168.1) or (WP_068879663.1 and WP_068881164.1 and WP_068881168.1 and WP_068881550.1)

43. Acetyl-CoA ACP transacylase, EC 2.3.1.86
   Acyl carrier protein + Acetyl-CoA ⇌ Acetyl-ACP + CoA  (cytosol)
   Genes: WP_068880314.1 or WP_068881168.1 or WP_068881876.1 or (WP_068881166.1 and WP_068881876.1)

44. Beta-ketoacyl-ACP synthase, EC 2.3.1.86
   Acetyl-ACP + H+ + Malonyl-[acyl-carrier protein] → Acyl carrier protein + Acetoacetyl-ACP + CO2  (cytosol)
   Genes: WP_068880314.1 or WP_068881168.1 or WP_068881876.1 or WP_068882528.1

45. Fatty acid biosynthesis (n-C14:0)
   Acetoacetyl-ACP + 17 H+ + 5 Malonyl-[acyl-carrier protein] + 12 NADPH → 5 Acyl carrier protein + 5 CO2 + 6 H2O + Myristoyl-ACP (n-C14:0ACP) + 12 NADP+  (cytosol)
   Genes: (WP_068879663.1 and WP_068880314.1 and WP_068880315.1 and WP_068881164.1) or (WP_068879663.1 and WP_068880314.1 and WP_068881164.1 and WP_068881550.1) or (WP_068879663.1 and WP_068880315.1 and WP_068881164.1 and WP_068881168.1) or (WP_068879663.1 and WP_068881164.1 and WP_068881168.1 and WP_068881550.1) or (WP_068879663.1 and WP_068881550.1 and WP_068882528.1 and WP_082766080.1)

46. Fatty acid biosynthesis (n-C14:1)
   Acetoacetyl-ACP + 16 H+ + 5 Malonyl-[acyl-carrier protein] + 11 NADPH → 5 Acyl carrier protein + 5 CO2 + 6 H2O + 11 NADP+ + Cis-tetradec-7-enoyl-[acyl-carrier protein] (n-C14:1)  (cytosol)
   Genes: WP_068879663.1 and WP_068880314.1 and WP_068880315.1 and WP_068881164.1 and WP_068881550.1

47. Fatty acid biosynthesis (n-C16:0)
   Acetoacetyl-ACP + 20 H+ + 6 Malonyl-[acyl-carrier protein] + 14 NADPH → 6 Acyl carrier protein + 6 CO2 + 7 H2O + 14 NADP+ + Palmitoyl-ACP (n-C16:0ACP)  (cytosol)
   Genes: (WP_068879663.1 and WP_068880314.1 and WP_068880315.1 and WP_068881164.1) or (WP_068879663.1 and WP_068880314.1 and WP_068881164.1 and WP_068881550.1) or (WP_068879663.1 and WP_068880315.1 and WP_068881164.1 and WP_068881168.1) or (WP_068879663.1 and WP_068881164.1 and WP_068881168.1 and WP_068881550.1) or (WP_068879663.1 and WP_068881550.1 and WP_068882528.1 and WP_082766080.1)

48. Fatty acid biosynthesis (n-C16:1)
   Acetoacetyl-ACP + 19 H+ + 6 Malonyl-[acyl-carrier protein] + 13 NADPH → 6 Acyl carrier protein + 6 CO2 + 7 H2O + Cis-hexadec-9-enoyl-[acyl-carrier protein] (n-C16:1) + 13 NADP+  (cytosol)
   Genes: WP_068879663.1 and WP_068880314.1 and WP_068880315.1 and WP_068881164.1 and WP_068881550.1

49. Fatty acid biosynthesis (n-C18:1)
   Acetoacetyl-ACP + 22 H+ + 7 Malonyl-[acyl-carrier protein] + 15 NADPH → 7 Acyl carrier protein + 7 CO2 + 8 H2O + 15 NADP+ + Cis-octadec-11-enoyl-[acyl-carrier protein] (n-C18:1)  (cytosol)
   Genes: (WP_068879663.1 and WP_068881550.1 and WP_068882528.1 and WP_082766080.1) or (WP_068879663.1 and WP_068880314.1 and WP_068880315.1 and WP_068881164.1 and WP_068881168.1 and WP_068881550.1)

50. 3-hydroxy-myristoyl-ACP synthesis
   Dodecanoyl-ACP (n-C12:0ACP) + 2 H+ + Malonyl-[acyl-carrier protein] + NADPH → (R)-3-Hydroxytetradecanoyl-[acyl-carrier protein] + Acyl carrier protein + CO2 + NADP+  (cytosol)
   Genes: (WP_068880314.1 and WP_068881164.1) or (WP_068881164.1 and WP_068881168.1)

51. Beta-ketoacyl-ACP synthase (2), EC 2.3.1.180
   Acetyl-CoA + H+ + Malonyl-[acyl-carrier protein] → Acetoacetyl-ACP + CO2 + CoA  (cytosol)
   Genes: WP_068881168.1 or WP_068881876.1

52. Malonyl-ACP decarboxylase, EC 4.1.1.87
   H+ + Malonyl-[acyl-carrier protein] → Acetyl-ACP + CO2  (cytosol)
   Genes: WP_068880314.1 or WP_068881168.1 or WP_068881876.1

53. Acetyl-CoA C-acyltransferase (decanoyl-CoA) (r), EC 2.3.1.9
   3-Oxododecanoyl-CoA + CoA → Acetyl-CoA + Decanoyl-CoA (n-C10:0CoA)  (cytosol)
   Genes: WP_068879961.1 or WP_082766285.1

54. 3-hydroxyacyl-CoA dehydrogenase (3-oxododecanoyl-CoA), EC 1.1.1.35
   3-Oxododecanoyl-CoA + H+ + NADH ⇌ (S)-3-Hydroxydodecanoyl-CoA + NAD+  (cytosol)
   Genes: WP_068880692.1 or WP_068881742.1 or WP_068882175.1

55. 3-hydroxyacyl-CoA dehydrogenase (3-oxododecanoyl-CoA), EC 1.1.1.35
   (S)-3-Hydroxydodecanoyl-CoA + NAD+ → 3-Oxododecanoyl-CoA + H+ + NADH  (cytosol)
   Genes: WP_068882175.1

56. 3-hydroxyacyl-CoA dehydrogenase (3-oxooctadecanoyl-CoA), peroxisomal, EC 1.1.1.35
   3-Oxooctadecanoyl-CoA + H+ + NADH ⇌ (S)-3-Hydroxyoctadecanoyl-CoA + NAD+  (cytosol)
   Genes: WP_068880692.1 or WP_068881742.1 or WP_068882175.1

57. 3-hydroxyacyl-CoA dehydrogenase (3-oxooctadecanoyl-CoA), EC 1.1.1.35
   (S)-3-Hydroxyoctadecanoyl-CoA + NAD+ → 3-Oxooctadecanoyl-CoA + H+ + NADH  (cytosol)
   Genes: WP_068882175.1

Genes: WP_068879961.1, WP_068879978.1, WP_068883190.1, WP_068884621.1, WP_082766285.1, WP_068880551.1, WP_068880614.1, WP_068881469.1, WP_068881470.1, WP_068879669.1, WP_068879962.1, WP_068881743.1, WP_068882011.1, WP_068882507.1, WP_082766383.1, WP_068880314.1, WP_068881168.1, WP_068881876.1, WP_068881166.1, WP_068879663.1, WP_068880315.1, WP_068881164.1, WP_068881550.1, WP_068882528.1, WP_082766080.1, WP_068879670.1, WP_068882175.1, WP_068885103.1, WP_068880300.1, WP_068880692.1, WP_068881742.1, WP_068881163.1